Clusters of the STRING functional association network
Organism: Prunus persica

Mixed, incl. Domain of unknown function DUF4378, and Protein of unknown function DUF863, plant: PRUPE_8G229600, PRUPE_7G233100, PRUPE_6G078200, PRUPE_6G183200, PRUPE_6G247900, PRUPE_6G260700, PRUPE_6G267100, PRUPE_6G241300, PRUPE_5G011500, PRUPE_5G115600, PRUPE_5G199800, PRUPE_5G205200, PRUPE_3G117500, PRUPE_3G170300, PRUPE_3G255600, PRUPE_3G257400, PRUPE_3G261200, PRUPE_2G227000, PRUPE_2G182100, PRUPE_2G264100, PRUPE_1G176100, PRUPE_1G211700, PRUPE_1G238100, PRUPE_1G376600, PRUPE_1G524300, PRUPE_4G062300, PRUPE_6G035500, PRUPE_4G029400, PRUPE_1G344100
Mixed, incl. Domain of unknown function DUF4378, and Protein of unknown function DUF863, plant: PRUPE_8G229600, PRUPE_7G233100, PRUPE_6G078200, PRUPE_6G183200, PRUPE_6G247900, PRUPE_6G267100, PRUPE_6G241300, PRUPE_5G199800, PRUPE_5G205200, PRUPE_3G117500, PRUPE_3G170300, PRUPE_3G261200, PRUPE_2G227000, PRUPE_1G176100, PRUPE_1G238100, PRUPE_1G376600, PRUPE_1G524300, PRUPE_4G062300, PRUPE_6G035500, PRUPE_4G029400, PRUPE_1G344100
Mixed, incl. Domain of unknown function DUF4378, and Protein of unknown function DUF688: PRUPE_8G229600, PRUPE_7G233100, PRUPE_6G078200, PRUPE_6G183200, PRUPE_6G247900, PRUPE_6G267100, PRUPE_6G241300, PRUPE_5G205200, PRUPE_3G117500, PRUPE_3G261200, PRUPE_2G227000, PRUPE_1G238100, PRUPE_1G376600, PRUPE_4G062300
Mixed, incl. Protein POLAR-like, and Protein of unknown function DUF688: PRUPE_8G229600, PRUPE_7G233100, PRUPE_6G247900, PRUPE_5G205200, PRUPE_3G117500
Mixed, incl. Protein WVD2-like 7, and GROWING PLUS-END TRACKING 1/2: PRUPE_6G241300, PRUPE_3G261200, PRUPE_2G227000, PRUPE_1G238100, PRUPE_4G062300
Mixed, incl. Cholestenol delta-isomerase activity, and Probable zinc-ribbon domain: PRUPE_6G260700, PRUPE_5G115600, PRUPE_3G255600, PRUPE_3G257400, PRUPE_2G182100, PRUPE_1G211700
Mixed, incl. Protein of unknown function DUF3527, and Lipid phosphorylation: PRUPE_7G157600, PRUPE_6G113100, PRUPE_3G054400, PRUPE_1G283800, PRUPE_7G114400, PRUPE_6G065800
Mixed, incl. Low-temperature-induced 78kDa/65kDa, and Protein of unknown function DUF3110: PRUPE_6G009000, PRUPE_6G070900, PRUPE_3G295900, PRUPE_1G365800, PRUPE_8G119300, PRUPE_1G135700
Mixed, incl. Endoplasmic reticulum vesicle transporter, N-terminal, and GTPase Der, C-terminal KH-domain-like: PRUPE_8G062600, PRUPE_7G252600, PRUPE_7G232400, PRUPE_5G002000, PRUPE_5G028600, PRUPE_5G038000, PRUPE_4G246800, PRUPE_4G247300, PRUPE_2G009700, PRUPE_1G119300, PRUPE_1G373400, PRUPE_1G458800, PRUPE_8G149200, PRUPE_4G247000, PRUPE_4G205600, PRUPE_3G191500, PRUPE_1G511900
Mixed, incl. Protein LONGIFOLIA 1/2, and F-box associated: PRUPE_4G190200, PRUPE_3G058900, PRUPE_3G252400, PRUPE_2G307000, PRUPE_2G015000
Mixed, incl. DUF3741-associated sequence motif, and Protein OCTOPUS-like: PRUPE_8G123500, PRUPE_8G128800, PRUPE_7G003400, PRUPE_7G082800, PRUPE_7G203200, PRUPE_6G074100, PRUPE_6G145500, PRUPE_6G315200, PRUPE_3G008100, PRUPE_3G222100, PRUPE_2G287400, PRUPE_1G473100, PRUPE_8G241400, PRUPE_8G245900, PRUPE_7G178300, PRUPE_7G221500, PRUPE_8G233400, PRUPE_6G270900, PRUPE_6G061700, PRUPE_6G194200, PRUPE_1G441300, PRUPE_1G317600, PRUPE_1G359400
Mixed, incl. Protein OCTOPUS-like, and DUF3741-associated sequence motif: PRUPE_8G128800, PRUPE_7G003400, PRUPE_6G074100, PRUPE_6G315200, PRUPE_3G008100, PRUPE_1G473100, PRUPE_8G241400, PRUPE_8G245900, PRUPE_7G178300, PRUPE_7G221500, PRUPE_8G233400, PRUPE_6G270900, PRUPE_6G061700, PRUPE_6G194200, PRUPE_1G317600, PRUPE_1G359400
Mixed, incl. At1g76070-like, and Protein OCTOPUS-like: PRUPE_8G128800, PRUPE_6G315200, PRUPE_3G008100, PRUPE_1G473100, PRUPE_6G061700, PRUPE_6G194200, PRUPE_1G359400
Endoplasmic reticulum vesicle transporter, N-terminal, and GTPase Der, C-terminal KH-domain-like: PRUPE_8G062600, PRUPE_5G002000, PRUPE_5G028600, PRUPE_5G038000, PRUPE_4G246800, PRUPE_4G247300, PRUPE_1G119300, PRUPE_4G247000, PRUPE_4G205600, PRUPE_3G191500, PRUPE_1G511900
Mixed, incl. Protein OCTOPUS-like, and Protein LONGIFOLIA 1/2: PRUPE_6G074100, PRUPE_8G245900, PRUPE_7G178300, PRUPE_8G233400, PRUPE_6G270900
Mixed, incl. Inner centromere protein, ARK binding region, and Plant calmodulin-binding domain: PRUPE_7G022200, PRUPE_7G266000, PRUPE_6G167500, PRUPE_6G327100, PRUPE_5G223300, PRUPE_1G460100
Ferrous iron transport protein B, and Endoplasmic reticulum vesicle transporter: PRUPE_8G062600, PRUPE_5G002000, PRUPE_5G028600, PRUPE_5G038000, PRUPE_1G511900
Mixed, incl. Protein BPS1, chloroplastic, and PWWP domain: PRUPE_8G175800, PRUPE_8G175300, PRUPE_8G188400, PRUPE_8G225900, PRUPE_7G025700, PRUPE_7G178100, PRUPE_7G270200, PRUPE_6G189700, PRUPE_6G268000, PRUPE_5G064500, PRUPE_5G100100, PRUPE_4G014700, PRUPE_4G257000, PRUPE_3G033900, PRUPE_3G052800, PRUPE_3G298700, PRUPE_3G286500, PRUPE_2G080300, PRUPE_2G138400, PRUPE_2G222100, PRUPE_2G237100, PRUPE_2G224500, PRUPE_2G324000, PRUPE_1G019400, PRUPE_1G047300, PRUPE_1G155500, PRUPE_1G304900, PRUPE_1G317300, PRUPE_1G360800, PRUPE_1G467500, PRUPE_1G505900, PRUPE_8G197900, PRUPE_8G175200, PRUPE_8G175600, PRUPE_8G209800, PRUPE_8G175900, PRUPE_8G176000, PRUPE_6G360900, PRUPE_8G175400, PRUPE_6G320100, PRUPE_6G310500, PRUPE_5G135700, PRUPE_5G111800, PRUPE_5G206500, PRUPE_4G030000, PRUPE_6G201700, PRUPE_6G144300, PRUPE_6G290600, PRUPE_5G183400, PRUPE_4G196600, PRUPE_2G142900, PRUPE_4G148800, PRUPE_1G369000, PRUPE_2G225400, PRUPE_2G142500, PRUPE_1G309700, PRUPE_1G281700, PRUPE_1G532400, PRUPE_1G524700, PRUPE_1G406300
Mixed, incl. Protein BPS1, chloroplastic, and PWWP domain: PRUPE_8G175800, PRUPE_8G225900, PRUPE_7G025700, PRUPE_7G178100, PRUPE_7G270200, PRUPE_6G189700, PRUPE_6G268000, PRUPE_5G064500, PRUPE_5G100100, PRUPE_4G014700, PRUPE_4G257000, PRUPE_3G033900, PRUPE_3G052800, PRUPE_3G298700, PRUPE_3G286500, PRUPE_2G138400, PRUPE_2G222100, PRUPE_2G237100, PRUPE_2G224500, PRUPE_2G324000, PRUPE_1G019400, PRUPE_1G047300, PRUPE_1G155500, PRUPE_1G317300, PRUPE_1G360800, PRUPE_1G467500, PRUPE_1G505900, PRUPE_8G197900, PRUPE_8G175200, PRUPE_8G175600, PRUPE_8G209800, PRUPE_8G175900, PRUPE_8G176000, PRUPE_6G360900, PRUPE_8G175400, PRUPE_6G310500, PRUPE_5G135700, PRUPE_5G111800, PRUPE_5G206500, PRUPE_4G030000, PRUPE_6G201700, PRUPE_6G290600, PRUPE_5G183400, PRUPE_4G196600, PRUPE_2G142900, PRUPE_4G148800, PRUPE_1G369000, PRUPE_2G225400, PRUPE_2G142500, PRUPE_1G309700, PRUPE_1G281700, PRUPE_1G532400, PRUPE_1G524700, PRUPE_1G406300
Mixed, incl. Protein BPS1, chloroplastic, and Protein of unknown function DUF3527: PRUPE_8G175800, PRUPE_8G225900, PRUPE_7G025700, PRUPE_7G270200, PRUPE_6G268000, PRUPE_5G064500, PRUPE_5G100100, PRUPE_4G014700, PRUPE_3G033900, PRUPE_2G222100, PRUPE_2G237100, PRUPE_2G324000, PRUPE_1G019400, PRUPE_1G047300, PRUPE_1G317300, PRUPE_1G360800, PRUPE_8G197900, PRUPE_8G175200, PRUPE_8G175600, PRUPE_8G209800, PRUPE_8G175900, PRUPE_8G176000, PRUPE_6G360900, PRUPE_8G175400, PRUPE_6G310500, PRUPE_5G135700, PRUPE_5G206500, PRUPE_6G201700, PRUPE_6G290600, PRUPE_5G183400, PRUPE_4G196600, PRUPE_2G142900, PRUPE_4G148800, PRUPE_2G225400, PRUPE_1G309700, PRUPE_1G532400, PRUPE_1G524700
Mixed, incl. Protein BPS1, chloroplastic, and Protein of unknown function DUF3527: PRUPE_8G175800, PRUPE_8G225900, PRUPE_7G025700, PRUPE_7G270200, PRUPE_6G268000, PRUPE_5G100100, PRUPE_4G014700, PRUPE_3G033900, PRUPE_2G222100, PRUPE_2G237100, PRUPE_2G324000, PRUPE_1G019400, PRUPE_1G047300, PRUPE_1G317300, PRUPE_8G197900, PRUPE_8G175200, PRUPE_8G175600, PRUPE_8G209800, PRUPE_8G175900, PRUPE_8G176000, PRUPE_6G360900, PRUPE_6G310500, PRUPE_5G135700, PRUPE_5G206500, PRUPE_6G201700, PRUPE_4G196600, PRUPE_2G142900, PRUPE_4G148800, PRUPE_2G225400, PRUPE_1G309700, PRUPE_1G532400
Mixed, incl. Protein BPS1, chloroplastic, and Protein of unknown function DUF3527: PRUPE_8G175800, PRUPE_8G225900, PRUPE_6G268000, PRUPE_5G100100, PRUPE_4G014700, PRUPE_3G033900, PRUPE_2G222100, PRUPE_2G237100, PRUPE_1G019400, PRUPE_1G047300, PRUPE_1G317300, PRUPE_8G197900, PRUPE_8G175600, PRUPE_8G209800, PRUPE_8G175900, PRUPE_8G176000, PRUPE_6G360900, PRUPE_6G310500, PRUPE_5G135700, PRUPE_5G206500, PRUPE_4G196600, PRUPE_2G142900, PRUPE_4G148800, PRUPE_2G225400, PRUPE_1G309700
Mixed, incl. Protein BPS1, chloroplastic, and DUF3741-associated sequence motif: PRUPE_8G175800, PRUPE_6G268000, PRUPE_5G100100, PRUPE_4G014700, PRUPE_3G033900, PRUPE_2G222100, PRUPE_1G317300, PRUPE_8G197900, PRUPE_8G175600, PRUPE_8G209800, PRUPE_8G175900, PRUPE_8G176000, PRUPE_6G360900, PRUPE_5G135700, PRUPE_5G206500, PRUPE_4G148800, PRUPE_2G225400, PRUPE_1G309700
Mixed, incl. CRIB domain-containing protein RIC2/4, and Interactor of constitutive active ROPs: PRUPE_6G268000, PRUPE_8G197900, PRUPE_8G175600, PRUPE_6G360900, PRUPE_4G148800, PRUPE_1G309700
DUF3741-associated sequence motif, and Protein BPS1, chloroplastic: PRUPE_8G175800, PRUPE_2G222100, PRUPE_8G209800, PRUPE_5G135700, PRUPE_5G206500
Mixed, incl. Telomere repeat-binding protein, plant, and Transcription factor LHW-like: PRUPE_8G225900, PRUPE_2G237100, PRUPE_1G019400, PRUPE_1G047300, PRUPE_6G310500, PRUPE_4G196600, PRUPE_2G142900
Mixed, incl. Uncharacterized protein At4g38062-like, and PWWP domain containing protein PWWP2-like: PRUPE_7G025700, PRUPE_7G270200, PRUPE_2G324000, PRUPE_8G175200, PRUPE_6G201700, PRUPE_1G532400
Mixed, incl. ANTH domain, and Protein of unknown function DUF677: PRUPE_5G064500, PRUPE_1G360800, PRUPE_8G175400, PRUPE_6G290600, PRUPE_5G183400, PRUPE_1G524700
Mixed, incl. PWWP domain, and Protein WVD2-like 7: PRUPE_7G178100, PRUPE_3G052800, PRUPE_3G298700, PRUPE_3G286500, PRUPE_2G138400, PRUPE_2G224500, PRUPE_1G155500, PRUPE_1G467500, PRUPE_1G505900, PRUPE_5G111800, PRUPE_4G030000, PRUPE_1G369000, PRUPE_1G281700, PRUPE_1G406300
Mixed, incl. Plant specific eukaryotic initiation factor 4B, and Protein of unknown function DUF863, plant: PRUPE_7G178100, PRUPE_1G155500, PRUPE_1G505900, PRUPE_4G030000, PRUPE_1G369000, PRUPE_1G281700
Mixed, incl. PWWP domain containing protein PWWP2-like, and Histone H3-K27 trimethylation: PRUPE_3G052800, PRUPE_3G286500, PRUPE_2G138400, PRUPE_2G224500, PRUPE_5G111800
Mostly uncharacterized, incl. Protein WVD2-like 5/6, and Uncharacterized protein At4g38062-like: PRUPE_8G069900, PRUPE_7G090700, PRUPE_6G193900, PRUPE_5G068600, PRUPE_5G093100, PRUPE_5G225400, PRUPE_4G068000, PRUPE_3G001600, PRUPE_3G070900, PRUPE_3G257800, PRUPE_1G497200
Zinc finger protein ZAT1/4/9, and Ovate protein family: PRUPE_5G068600, PRUPE_5G225400, PRUPE_4G068000, PRUPE_3G001600, PRUPE_3G070900
Mostly uncharacterized, incl. Transcription factor bHLH95-like, basic helix-loop-helix domain, and FCS-Like Zinc finger 12/13/14: PRUPE_7G023900, PRUPE_7G027400, PRUPE_7G119600, PRUPE_6G298300, PRUPE_5G025300, PRUPE_5G181800, PRUPE_5G240600, PRUPE_4G064900, PRUPE_2G097200, PRUPE_2G317500, PRUPE_1G290200, PRUPE_7G194600, PRUPE_6G022200, PRUPE_8G136800, PRUPE_8G137500, PRUPE_5G201500, PRUPE_7G255200, PRUPE_5G025400, PRUPE_7G229200, PRUPE_6G346700, PRUPE_5G144400, PRUPE_4G173500, PRUPE_3G174900, PRUPE_1G118400, PRUPE_1G432700, PRUPE_1G081700
Mostly uncharacterized, incl. Transcription factor bHLH95-like, basic helix-loop-helix domain, and Transcription factor bHLH91-like: PRUPE_7G023900, PRUPE_7G119600, PRUPE_6G298300, PRUPE_5G025300, PRUPE_5G181800, PRUPE_4G064900, PRUPE_2G097200, PRUPE_2G317500, PRUPE_1G290200, PRUPE_6G022200, PRUPE_8G136800, PRUPE_8G137500, PRUPE_5G201500, PRUPE_7G255200, PRUPE_7G229200, PRUPE_6G346700, PRUPE_5G144400, PRUPE_4G173500, PRUPE_1G118400, PRUPE_1G432700
Mostly uncharacterized, incl. Lipid phosphorylation, and Myosin-binding protein: PRUPE_7G023900, PRUPE_6G298300, PRUPE_5G025300, PRUPE_5G181800, PRUPE_4G064900, PRUPE_1G290200, PRUPE_6G022200, PRUPE_5G201500, PRUPE_7G255200, PRUPE_6G346700, PRUPE_4G173500, PRUPE_1G432700
Mixed, incl. Lipid phosphorylation, and Myosin-binding protein: PRUPE_7G023900, PRUPE_5G181800, PRUPE_6G022200, PRUPE_5G201500, PRUPE_6G346700, PRUPE_4G173500, PRUPE_1G432700
Mixed, incl. Transcription factor bHLH91-like, and FR47-like protein: PRUPE_2G097200, PRUPE_2G317500, PRUPE_8G136800, PRUPE_7G229200, PRUPE_5G144400, PRUPE_1G118400
Mixed, incl. FCS-Like Zinc finger 12/13/14, and Protein of unknown function DUF789: PRUPE_7G027400, PRUPE_5G240600, PRUPE_7G194600, PRUPE_5G025400, PRUPE_3G174900, PRUPE_1G081700
Mostly uncharacterized, incl. Transcription factor, TCP, and Protein DYAD/AMEIOTIC 1: PRUPE_7G039600, PRUPE_7G143700, PRUPE_7G143600, PRUPE_6G333600, PRUPE_6G351400, PRUPE_5G217200, PRUPE_5G220400, PRUPE_4G287900, PRUPE_2G148100, PRUPE_2G198600, PRUPE_6G346400, PRUPE_8G045800, PRUPE_4G255200, PRUPE_5G088800, PRUPE_2G184400, PRUPE_1G132700
